Organism: Miscanthus sinensis
Source: MapMan bin assignment (PLAZA 5.0)

Genes assigned to this bin (2):
- Misin07G533500
- Misin08G317600

MapMan bin: Protein homeostasis > protein quality control > ER Quality Control (ERQC) machinery > calnexin/calreticulin chaperone system > UDP-glucose glycoprotein glucosyltransferase (UGGT)
Identifier: 19.1.1.1.2
Parent bin: Protein homeostasis > protein quality control > ER Quality Control (ERQC) machinery > calnexin/calreticulin chaperone system
